Pathway: Phenylalanine, tyrosine and tryptophan biosynthesis - Rickettsia canadensis CA410
KEGG pathway rcc00400
Organism: Rickettsia canadensis CA410 (Prokaryotes > Bacteria > Alphaproteobacteria > Rickettsia)
The steps and any description are KEGG's general ones. This genome's genes are matched to them by orthology.
Class: Metabolism > Amino acid metabolism

Reactions
Phenylpyruvate <=> L-Phenylalanine. L-Phenylalanine + 2-Oxoglutarate <=> Phenylpyruvate + L-Glutamate (R00694, EC 2.6.1.1). Catalysed by aspartate aminotransferase: RCA_00420.
3-(4-Hydroxyphenyl)pyruvate <=> L-Tyrosine. L-Tyrosine + 2-Oxoglutarate <=> 3-(4-Hydroxyphenyl)pyruvate + L-Glutamate (R00734, EC 2.6.1.1). Catalysed by aspartate aminotransferase: RCA_00420.
